A KEGG organism pathway
Organism: Panthera leo (lion) (Eukaryotes > Animals > Mammals > Carnivora)
Genes are placed on KEGG's reference pathway by orthology. The organism may not use every step.

[Reaction sequence 1]
1) L-Glutamate => 4-Aminobutanoate. L-Glutamate <=> 4-Aminobutanoate + CO2 (R00261, EC 4.1.1.15). Catalysed by glutamate decarboxylase: 122203156, GAD2 (122225512), GAD1 (122227867).
2) 4-Aminobutanoate <=> Succinate semialdehyde. 4-Aminobutanoate + 2-Oxoglutarate <=> Succinate semialdehyde + L-Glutamate (R01648, EC 2.6.1.19). Catalysed by 4-aminobutyrate aminotransferase / (S)-3-amino-2-methylpropionate transaminase: ABAT (122210338).
3) Succinate semialdehyde => Succinate. Succinate semialdehyde + NAD+ + H2O <=> Succinate + NADH + H+ (R00713, EC 1.2.1.24). Catalysed by succinate-semialdehyde dehydrogenase: ALDH5A1 (122219505).

[Reaction sequence 2 (genes listed for only part of it)]
1) Acetyl-CoA <=> Acetoacetyl-CoA. 2 Acetyl-CoA <=> CoA + Acetoacetyl-CoA (R00238, EC 2.3.1.9). Catalysed by acetyl-CoA C-acetyltransferase: ACAT1 (122200057), ACAT2 (122220561).
2) Acetoacetyl-CoA + Acetyl-CoA => (S)-3-Hydroxy-3-methylglutaryl-CoA. (S)-3-Hydroxy-3-methylglutaryl-CoA + CoA <=> Acetyl-CoA + H2O + Acetoacetyl-CoA (R01978, EC 2.3.3.10). Catalysed by hydroxymethylglutaryl-CoA synthase: HMGCS1 (122226766), HMGCS2 (122227340).
3) (S)-3-Hydroxy-3-methylglutaryl-CoA => Acetoacetate + Acetyl-CoA. (S)-3-Hydroxy-3-methylglutaryl-CoA <=> Acetyl-CoA + Acetoacetate (R01360, EC 4.1.3.4). Catalysed by hydroxymethylglutaryl-CoA lyase: HMGCLL1 (122220040), HMGCL (122226493).
4) Acetoacetate <=> (R)-3-Hydroxybutanoate. (R)-3-Hydroxybutanoate + NAD+ <=> Acetoacetate + NADH + H+ (R01361, EC 1.1.1.30). Catalysed by 3-hydroxybutyrate dehydrogenase: BDH1 (122229786).
5) From the product of step 3: Acetoacetate => Acetone. Reaction R01366. No gene is listed for this step.

[Further reactions]
- Acetoacetate <=> Acetoacetyl-CoA. Succinyl-CoA + Acetoacetate <=> Succinate + Acetoacetyl-CoA (R00410, EC 2.8.3.5). Catalysed by 3-oxoacid CoA-transferase: OXCT1 (122226946), 122227703, OXCT2 (122227705).
- Acetoacetate => Acetoacetyl-CoA. ATP + Acetoacetate + CoA <=> AMP + Diphosphate + Acetoacetyl-CoA (R01357, EC 6.2.1.16). Catalysed by acetoacetyl-CoA synthetase: AACS (122203425).
- Butanoyl-CoA => Crotonoyl-CoA. Butanoyl-CoA + FAD <=> FADH2 + Crotonoyl-CoA (R01175, EC 1.3.8.1). Catalysed by butyryl-CoA dehydrogenase: ACADS (122203657).
- Butanoic acid => Butanoyl-CoA. ATP + Butanoic acid + CoA <=> AMP + Diphosphate + Butanoyl-CoA (R01176, EC 6.2.1.2). Catalysed by medium-chain acyl-CoA synthetase: ACSM5 (122209683), 122209825, ACSM3 (122209854); medium-chain acyl-CoA ligase / lipoate-activating enzyme: 122209642.
- Crotonoyl-CoA <=> (S)-3-Hydroxybutanoyl-CoA. (S)-3-Hydroxybutanoyl-CoA <=> Crotonoyl-CoA + H2O (R03026, EC 4.2.1.17). Catalysed by enoyl-CoA hydratase: ECHS1 (122202570); enoyl-CoA hydratase / 3-hydroxyacyl-CoA dehydrogenase / 3,2-trans-enoyl-CoA isomerase: EHHADH (122198473); enoyl-CoA hydratase / long-chain 3-hydroxyacyl-CoA dehydrogenase: HADHA (122216536).
- (S)-3-Hydroxybutanoyl-CoA <=> Acetoacetyl-CoA. (S)-3-Hydroxybutanoyl-CoA + NAD+ <=> Acetoacetyl-CoA + NADH + H+ (R01975, EC 1.1.1.35). Catalysed by 3-hydroxyacyl-CoA dehydrogenase: HADH (122217972); enoyl-CoA hydratase / 3-hydroxyacyl-CoA dehydrogenase / 3,2-trans-enoyl-CoA isomerase: EHHADH.
- 2-Oxoglutarate => 2-Hydroxyglutarate. 2-Hydroxyglutarate + FAD <=> 2-Oxoglutarate + FADH2 (R03534, EC 1.1.99.2). Catalysed by 2-hydroxyglutarate dehydrogenase: L2HGDH (122222578).

Name of this pathway: Butanoate metabolism - Panthera leo (lion)
KEGG pathway plez00650
Class: Metabolism > Carbohydrate metabolism

[Modules complete in this genome]
- GABA (gamma-Aminobutyrate) shunt (M00027)
